Propanoate metabolism in Xanthomonas albilineans (strain GPE PC73 / CFBP 7063)
Subsystem of Path2Models BMID000000140914, a genome-scale metabolic model of Xanthomonas albilineans (strain GPE PC73 / CFBP 7063). It holds 14 reactions and 18 genes.
The model assigns no subsystems; reactions are grouped by the KEGG pathway of their KEGG reaction, so a group may be only a fragment of its pathway. Arrows are two-way because the pipeline did not curate directions.

1. Acetyl-CoA:acetyl-CoA C-acetyltransferase, EC 2.3.1.16, 2.3.1.9
   CoA + acetoacetyl-CoA(4-) <-> 2 acetyl-CoA(4-)  (intracellular)
   Genes: XALc_2525 or XALc_3086

2. Acetyl-CoA:carbon-dioxide ligase (ADP-forming), EC 6.4.1.2
   H(+) + malonyl-CoA(5-) + ADP + phosphate <-> acetyl-CoA(4-) + ATP + bicarbonate  (intracellular)
   Genes: XALc_0312 or XALc_0313 or XALc_0988 or XALc_2041

3. 3-Hydroxypropionyl-CoA hydro-lyase, EC 4.2.1.116, 4.2.1.17
   H2O + acryloyl-CoA(4-) <-> 3-hydroxypropanoyl-CoA(4-)  (intracellular)
   Genes: XALc_2548

4. L-Alanine:3-oxopropanoate aminotransferase, EC 2.6.1.18
   3-oxopropanoate + L-alanine zwitterion <-> beta-alanine zwitterion + pyruvate  (intracellular)
   Genes: XALc_1971

5. beta-alanine:2-oxoglutarate aminotransferase, EC 2.6.1.19, 2.6.1.55
   3-oxopropanoate + L-glutamate <-> beta-alanine zwitterion + 2-oxoglutarate  (intracellular)
   Genes: XALc_1971

6. (2S,3R)-3-hydroxybutane-1,2,3-tricarboxylate pyruvate-lyase (succinate-forming), EC 4.1.3.30
   pyruvate + succinate(2-) <-> (2S,3R)-3-hydroxybutane-1,2,3-tricarboxylate  (intracellular)
   Genes: XALc_0638 or MetaCyc_GJN1_637_MONOMER

7. (2S,3R)-3-Hydroxybutane-1,2,3-tricarboxylate hydro-lyase, EC 4.2.1.99
   (2S,3R)-3-hydroxybutane-1,2,3-tricarboxylate <-> (Z)-but-2-ene-1,2,3-tricarboxylate + H2O  (intracellular)
   Genes: XALc_1352

8. Propionyladenylate:CoA propionyltransferase, EC 6.2.1.1, 6.2.1.17
   H(+) + AMP + propionyl-CoA(4-) <-> CoA + propanoyl-AMP(1-)  (intracellular)
   Genes: XALc_0092

9. ATP:propanoate adenylyltransferase, EC 2.8.3.1, 6.2.1.1, 6.2.1.17
   H(+) + ATP + propionate <-> diphosphate(3-) + propanoyl-AMP(1-)  (intracellular)
   Genes: XALc_0092

10. propanoyl-CoA:oxaloacetate C-propanoyltransferase (thioester-hydrolysing, 1-carboxyethyl-forming), EC 2.3.3.5, 4.1.3.31
   H2O + oxaloacetate + propionyl-CoA(4-) <-> H(+) + (2R,3S)-2-methylcitrate + CoA  (intracellular)
   Genes: XALc_0640

11. glycerone-phosphate phosphate-lyase (methylglyoxal-forming), EC 4.2.3.3
   methylglyoxal + phosphate <-> glycerone phosphate  (intracellular)
   Genes: MetaCyc_GJN1_3111_MONOMER

12. Propane-1,3-diol:NAD+ 1-oxidoreductase, EC 1.1.1.1, 1.1.1.202
   H(+) + NADH(2-) + propanal <-> propan-1-ol + NAD(+)  (intracellular)
   Genes: MetaCyc_GJN1_861_MONOMER or MetaCyc_GJN1_1048_MONOMER

13. Succinate:CoA ligase (ADP-forming), EC 6.2.1.4, 6.2.1.5
   ADP + phosphate + succinyl-CoA(5-) <-> CoA + succinate(2-) + ATP  (intracellular)
   Genes: XALc_0670 or XALc_0671

14. Succinate:CoA ligase (GDP-forming), EC 6.2.1.4
   H(+) + CoA + succinate(2-) + GTP <-> GDP(2-) + phosphate + succinyl-CoA(5-)  (intracellular)
   Genes: XALc_0670 or XALc_0671

Genes: XALc_0670, XALc_0671, XALc_2525, XALc_3086, XALc_2548, XALc_1971, XALc_0312, XALc_0313, XALc_0988, XALc_2041, XALc_1352, XALc_0092, XALc_0638, MetaCyc_GJN1_637_MONOMER, XALc_0640, MetaCyc_GJN1_3111_MONOMER, MetaCyc_GJN1_861_MONOMER, MetaCyc_GJN1_1048_MONOMER